# Mycolic acid biosynthesis - Mucilaginibacter ginkgonis
KEGG pathway mgik00074
Organism: Mucilaginibacter ginkgonis (Prokaryotes > Bacteria > Bacteroidota > Mucilaginibacter)
Derived from the reference map by orthology, which does not show that the pathway is active here.
Class: Metabolism > Lipid metabolism

Reactions:
  Malonyl-CoA + Acyl-carrier protein => Malonyl-[acyl-carrier protein]. Malonyl-CoA + Acyl-carrier protein <=> CoA + Malonyl-[acyl-carrier protein] (R01626, EC 2.3.1.39). Catalysed by [acyl-carrier-protein] S-malonyltransferase: fabD (GO620_016705).

Other genes on the map:
  GO620_011790: acyl carrier protein [K02078]
  GO620_014635: acyl carrier protein [K02078]
  GO620_015005: acyl carrier protein [K02078]
  GO620_010205: acyl-ACP desaturase [K03921; EC 1.14.19.2, 1.14.19.11, 1.14.19.26]
